# Solute transport > carrier-mediated transport > DMT superfamily

Organism: Cucumis sativus
Source: MapMan bin assignment (MapMan store resource 536)

Solute transport > carrier-mediated transport > DMT superfamily > NST-TPT group (41):
- csav3_4g007740
- csav3_2g003100
- csav3_6g003740
- csav3_2g003190
- csav3_6g049170
- csav3_6g045430
- csav3_6g010050
- csav3_5g027270
- csav3_2g002810
- csav3_2g031310
- csav3_3g005290
- csav3_3g003390
- csav3_6g009850
- csav3_3g046480
- csav3_3g009330
- csav3_6g042180
- csav3_4g025800
- csav3_1g008560
- csav3_6g003980
- csav3_3g009960
- csav3_4g028310
- csav3_6g001610
- csav3_3g040770
- csav3_2g002570
- csav3_2g032000
- csav3_2g018320
- csav3_6g005030
- csav3_7g021620
- csav3_1g004750
- csav3_1g036080
- csav3_5g008800
- csav3_3g046360
- csav3_1g044720
- csav3_5g033270
- csav3_3g015490
- csav3_6g022130
- csav3_5g003530
- csav3_6g013970
- csav3_5g003270
- csav3_5g032480
- csav3_4g037820

Solute transport > carrier-mediated transport > DMT superfamily > nucleobase cation transporter (UPS) (4):
- csav3_5g033310
- csav3_5g033300
- csav3_5g033290
- csav3_7g026170

Solute transport > carrier-mediated transport > DMT superfamily > glutathione transporter (CLT) (2):
- csav3_2g030150
- csav3_6g038950

Solute transport > carrier-mediated transport > DMT superfamily > solute transporter (NIPA) (10):
- csav3_2g011180
- csav3_3g020050
- csav3_4g035770
- csav3_3g010810
- csav3_7g000830
- csav3_1g043220
- csav3_2g033440
- csav3_7g024380
- csav3_3g019310
- csav3_5g029850

Solute transport > carrier-mediated transport > DMT superfamily > solute transporter (UmamiT) (46):
- csav3_6g005240
- csav3_5g026340
- csav3_1g029400
- csav3_3g045560
- csav3_3g042170
- csav3_2g007260
- csav3_5g031760
- csav3_2g011920
- csav3_2g012900
- csav3_1g037450
- csav3_2g007860
- csav3_1g004090
- csav3_5g037340
- csav3_1g015750
- csav3_6g041970
- csav3_3g002650
- csav3_5g026330
- csav3_5g001460
- csav3_6g041910
- csav3_5g026350
- csav3_2g018040
- csav3_2g011970
- csav3_5g006960
- csav3_5g037350
- csav3_4g028340
- csav3_4g024710
- csav3_6g041930
- csav3_3g042160
- csav3_4g029290
- csav3_5g004250
- csav3_6g041960
- csav3_2g018030
- csav3_6g041920
- csav3_4g027990
- csav3_5g007970
- csav3_3g039970
- csav3_5g029570
- csav3_3g039950
- csav3_6g041950
- csav3_3g039980
- csav3_3g039960
- csav3_5g026360
- csav3_3g042150
- csav3_2g013970
- csav3_2g029170
- csav3_6g041980

Solute transport > carrier-mediated transport > DMT superfamily > organic cation transporter (PUP) (10):
csav3_1g011670 csav3_1g032480 csav3_1g032490 csav3_1g032500 csav3_1g038760 csav3_2g007470 csav3_2g007480 csav3_2g029980 csav3_2g029990 csav3_6g006610

Solute transport > carrier-mediated transport > DMT superfamily > solute transporter (TPPT) (8):
csav3_4g036410, csav3_3g029890, csav3_4g003680, csav3_1g028000, csav3_3g046220, csav3_1g027990, csav3_1g028030, csav3_6g003700

Identifier: 24.2.1
Parent bin: Solute transport > carrier-mediated transport
Child terms with annotated genes: Solute transport > carrier-mediated transport > DMT superfamily > NST-TPT group (41); Solute transport > carrier-mediated transport > DMT superfamily > nucleobase cation transporter (UPS) (4); Solute transport > carrier-mediated transport > DMT superfamily > glutathione transporter (CLT) (2); Solute transport > carrier-mediated transport > DMT superfamily > solute transporter (NIPA) (10); Solute transport > carrier-mediated transport > DMT superfamily > solute transporter (UmamiT) (46); Solute transport > carrier-mediated transport > DMT superfamily > organic cation transporter (PUP) (10); Solute transport > carrier-mediated transport > DMT superfamily > solute transporter (TPPT) (8)
